Clusters of the STRING functional association network
Organism: Herminiimonas arsenicoxydans
Each line gives the genes, then the name.

HEAR0058 (Putative TonB-dependent receptor protein); bfr (Bacterioferritin (BFR) (Cytochrome b-557.5)); exbD1 (Biopolymer transport protein exbD1); exbB (Biopolymer transport exbB protein); HEAR0319 (Putative Periplasmic protein TonB); HEAR0320 (Putative bacterioferritin-associated ferredoxin Bfd); HEAR0321 (Hypothetical protein); HEAR0322 (Conserved hypothetical protein); HEAR0959 (Putative TonB-like receptor precursor); HEAR1767 (Conserved hypothetical protein); HEAR2010 (Conserved hypothetical protein); HEAR2403 (Putative thioesterase); tolQ (Protein TolQ); HEAR2405 (Putative biopolymer transport protein); HEAR2406 (Conserved hypothetical protein, putative TonB domain); tolB (Protein TolB precursor); pal (Putative peptidoglycan-associated lipoprotein precursor pal-like); cpoB (Conserved hypothetical protein); exbD (Biopolymer transport protein); HEAR2492 (Putative biopolymer transport protein ExbB-like); HEAR2658 (Putative biopolymer transport ExbB protein); exbD2 (Biopolymer transport protein (ExbD)); HEAR2660 (Conserved hypothetical protein); HEAR2754 (Conserved hypothetical protein); HEAR2765 (Conserved hypothetical protein); HEAR3356 (Hypothetical protein) -> Mixed, incl. Siderophore transmembrane transporter activity, and Biopolymer transport protein ExbD/TolR
HEAR0058 (Putative TonB-dependent receptor protein); HEAR0959 (Putative TonB-like receptor precursor); HEAR1767 (Conserved hypothetical protein); HEAR2010 (Conserved hypothetical protein); HEAR2403 (Putative thioesterase); tolQ (Protein TolQ); HEAR2405 (Putative biopolymer transport protein); HEAR2406 (Conserved hypothetical protein, putative TonB domain); tolB (Protein TolB precursor); pal (Putative peptidoglycan-associated lipoprotein precursor pal-like); cpoB (Conserved hypothetical protein); exbD (Biopolymer transport protein); HEAR2492 (Putative biopolymer transport protein ExbB-like); HEAR2658 (Putative biopolymer transport ExbB protein); exbD2 (Biopolymer transport protein (ExbD)); HEAR2660 (Conserved hypothetical protein); HEAR2754 (Conserved hypothetical protein); HEAR2765 (Conserved hypothetical protein); HEAR3356 (Hypothetical protein) -> Mixed, incl. Siderophore transmembrane transporter activity, and Biopolymer transport protein ExbD/TolR
HEAR2403 (Putative thioesterase); tolQ (Protein TolQ); HEAR2405 (Putative biopolymer transport protein); HEAR2406 (Conserved hypothetical protein, putative TonB domain); tolB (Protein TolB precursor); pal (Putative peptidoglycan-associated lipoprotein precursor pal-like); cpoB (Conserved hypothetical protein); HEAR2658 (Putative biopolymer transport ExbB protein); exbD2 (Biopolymer transport protein (ExbD)); HEAR2660 (Conserved hypothetical protein) -> Mixed, incl. Biopolymer transport protein ExbD/TolR, and MotA/TolQ/ExbB proton channel
tolQ (Protein TolQ); HEAR2405 (Putative biopolymer transport protein); tolB (Protein TolB precursor); pal (Putative peptidoglycan-associated lipoprotein precursor pal-like); cpoB (Conserved hypothetical protein) -> Mixed, incl. Protein trimerization, and Six-bladed beta-propeller, TolB-like
HEAR0058 (Putative TonB-dependent receptor protein); HEAR0959 (Putative TonB-like receptor precursor); HEAR1767 (Conserved hypothetical protein); HEAR2010 (Conserved hypothetical protein); HEAR3356 (Hypothetical protein) -> Siderophore transmembrane transporter activity, and TonB dependent receptor
bfr (Bacterioferritin (BFR) (Cytochrome b-557.5)); exbD1 (Biopolymer transport protein exbD1); exbB (Biopolymer transport exbB protein); HEAR0319 (Putative Periplasmic protein TonB); HEAR0320 (Putative bacterioferritin-associated ferredoxin Bfd) -> Mixed, incl. Ferritin-like domain, and TonB/TolA, C-terminal
HEAR3306 (Putative exogenous ferric siderophore receptor); HEAR3307 (Putative chloramphenicol resistance permease rarD-like); HEAR3394 (Conserved hypothetical protein, putative membrane); HEAR3395 (Conserved hypothetical protein); HEAR3396 (Conserved hypothetical protein); HEAR3397 (Putative Thiamine biosynthesis lipoprotein ApbE-like precursor); piuC (PKHD-type hydroxylase PiuC (Iron-uptake factor PiuC)); HEAR3400 (TonB-dependent receptor for iron transport); HEAR3443 (Hypothetical protein); HEAR3444 (Hypothetical protein); HEAR3445 (Conserved hypothetical protein); HEAR3446 (Putative regulatory lipoprotein); HEAR3447 (TonB dependent receptor) -> Mixed, incl. Siderophore uptake transmembrane transporter activity, and Carbohydrate binding
HEAR3394 (Conserved hypothetical protein, putative membrane); HEAR3395 (Conserved hypothetical protein); HEAR3396 (Conserved hypothetical protein); HEAR3397 (Putative Thiamine biosynthesis lipoprotein ApbE-like precursor); piuC (PKHD-type hydroxylase PiuC (Iron-uptake factor PiuC)); HEAR3400 (TonB-dependent receptor for iron transport) -> Mixed, incl. Carbohydrate binding, and PepSY-associated TM region
HEAR3443 (Hypothetical protein); HEAR3444 (Hypothetical protein); HEAR3445 (Conserved hypothetical protein); HEAR3446 (Putative regulatory lipoprotein); HEAR3447 (TonB dependent receptor) -> Mixed, incl. TonB-dependent receptor, conserved site, and Bacterial extracellular solute-binding protein
HEAR0147 (Putative Phosphotransferase, mannose/fructose-specific component IIA f); phbH (Phosphocarrier protein HPr (Histidine-containing protein) (Protein H)); ptsI (Phosphoenolpyruvate-protein phosphotransferase (Phosphotransferase sys); HEAR2883 (Putative PTS IIA-like nitrogen-regulatory protein PtsN); hprK (HPr kinase/phosphorylase (HPrK/P) (HPr(Ser) kinase/phosphorylase) HprK) -> Phosphotransferase system (PTS)
HEAR0097 (Conserved hypothetical protein); HEAR0098 (Putative Metallo-beta-lactamase); HEAR0099 (Conserved hypothetical protein); bioA (Adenosylmethionine---8-amino-7-oxononanoate aminotransferase); bioD (Dethiobiotin synthetase (Dethiobiotin synthase) (DTB synthetase) (DTBS); bioB (Biotin synthase); HEAR0194 (Putative Ubiquinone biosynthesis hydroxylase VisC); coq7 (Putative ubiquinone biosynthesis protein); ubiA (4-hydroxybenzoate octaprenyltransferase (4-HB polyprenyltransferase)); ubiH (2-octaprenyl-6-methoxyphenol hydroxylase, FAD/NAD(P)-binding); HEAR0797 (Conserved hypothetical protein); HEAR0811 (Putative Fe(3+)-transporting ATPase); HEAR0812 (Putative ABC-type transport system, permease component); ubiD (3-octaprenyl-4-hydroxybenzoate decarboxylase (Polyprenyl p-hydroxybenz); HEAR1156 (Putative ABC-type Fe3+ transport system, periplasmic component); HEAR1356 (Putative cyclase/dehydrase); HEAR1357 (Conserved hypothetical protein); mrp (Protein Mrp homolog); HEAR1489 (Putative 3-demethylubiquinone-9 3-methyltransferase); bioF (8-amino-7-oxononanoate synthase); bioH (Carboxylesterase BioH (Biotin synthesis protein BioH)); bioC (Putative biotin synthesis protein BioC); HEAR2152 (Conserved hypothetical protein); ubiG (Ubiquinone biosynthesis O-methyltransferase); HEAR2842 (Putative endonuclease/exonuclease/phosphatase family protein); HEAR2845 (Conserved hypothetical protein); HEAR2846 (Conserved hypothetical protein); HEAR2847 (Conserved hypothetical protein); potD (Spermidine/putrescine-binding periplasmic protein precursor (SPBP)); potC (Spermidine/putrescine transport system permease protein PotC); potB (Spermidine/putrescine transport system permease protein PotB); potA (Spermidine/putrescine import ATP-binding protein PotA); HEAR2852 (Hypothetical protein); ubiB (2-polyprenylphenol 6-hydroxylase); HEAR2854 (Conserved hypothetical protein); HEAR2855 (Conserved hypothetical protein); ubiE (Ubiquinone/menaquinone biosynthesis methyltransferase UbiE); HEAR2857 (Conserved hypothetical protein); HEAR2858 (Conserved hypothetical protein, putative histidine triad (HIT) hydrola); HEAR2859 (Conserved hypothetical protein, putative oxidoreductase); HEAR2860 (Conserved hypothetical protein); bioC-2 (Putative S-adenosyl-L-methionine-dependent methyltransferase); ubiX (3-octaprenyl-4-hydroxybenzoate carboxy-lyase (Polyprenyl p-hydroxybenz); HEAR3190 (Conserved hypothetical protein) -> Mixed, incl. Ubiquinone metabolic process, and Biotin metabolic process
HEAR0097 (Conserved hypothetical protein); HEAR0098 (Putative Metallo-beta-lactamase); HEAR0099 (Conserved hypothetical protein); bioA (Adenosylmethionine---8-amino-7-oxononanoate aminotransferase); bioD (Dethiobiotin synthetase (Dethiobiotin synthase) (DTB synthetase) (DTBS); bioB (Biotin synthase); HEAR0194 (Putative Ubiquinone biosynthesis hydroxylase VisC); coq7 (Putative ubiquinone biosynthesis protein); ubiA (4-hydroxybenzoate octaprenyltransferase (4-HB polyprenyltransferase)); ubiH (2-octaprenyl-6-methoxyphenol hydroxylase, FAD/NAD(P)-binding); HEAR0797 (Conserved hypothetical protein); ubiD (3-octaprenyl-4-hydroxybenzoate decarboxylase (Polyprenyl p-hydroxybenz); HEAR1356 (Putative cyclase/dehydrase); HEAR1357 (Conserved hypothetical protein); HEAR1489 (Putative 3-demethylubiquinone-9 3-methyltransferase); bioF (8-amino-7-oxononanoate synthase); bioH (Carboxylesterase BioH (Biotin synthesis protein BioH)); bioC (Putative biotin synthesis protein BioC); HEAR2152 (Conserved hypothetical protein); ubiG (Ubiquinone biosynthesis O-methyltransferase); ubiE (Ubiquinone/menaquinone biosynthesis methyltransferase UbiE); bioC-2 (Putative S-adenosyl-L-methionine-dependent methyltransferase); ubiX (3-octaprenyl-4-hydroxybenzoate carboxy-lyase (Polyprenyl p-hydroxybenz); HEAR3190 (Conserved hypothetical protein) -> Ubiquinone and other terpenoid-quinone biosynthesis, and Biotin metabolic process
HEAR0194 (Putative Ubiquinone biosynthesis hydroxylase VisC); coq7 (Putative ubiquinone biosynthesis protein); ubiA (4-hydroxybenzoate octaprenyltransferase (4-HB polyprenyltransferase)); ubiH (2-octaprenyl-6-methoxyphenol hydroxylase, FAD/NAD(P)-binding); HEAR0797 (Conserved hypothetical protein); ubiD (3-octaprenyl-4-hydroxybenzoate decarboxylase (Polyprenyl p-hydroxybenz); HEAR1356 (Putative cyclase/dehydrase); HEAR1357 (Conserved hypothetical protein); HEAR1489 (Putative 3-demethylubiquinone-9 3-methyltransferase); HEAR2152 (Conserved hypothetical protein); ubiG (Ubiquinone biosynthesis O-methyltransferase); ubiE (Ubiquinone/menaquinone biosynthesis methyltransferase UbiE); bioC-2 (Putative S-adenosyl-L-methionine-dependent methyltransferase); ubiX (3-octaprenyl-4-hydroxybenzoate carboxy-lyase (Polyprenyl p-hydroxybenz); HEAR3190 (Conserved hypothetical protein) -> Ubiquinone and other terpenoid-quinone biosynthesis, and Ubiquinone binding
HEAR0194 (Putative Ubiquinone biosynthesis hydroxylase VisC); coq7 (Putative ubiquinone biosynthesis protein); ubiH (2-octaprenyl-6-methoxyphenol hydroxylase, FAD/NAD(P)-binding); HEAR1489 (Putative 3-demethylubiquinone-9 3-methyltransferase); ubiG (Ubiquinone biosynthesis O-methyltransferase); ubiE (Ubiquinone/menaquinone biosynthesis methyltransferase UbiE) -> Ubiquinone and other terpenoid-quinone biosynthesis
HEAR0797 (Conserved hypothetical protein); HEAR1356 (Putative cyclase/dehydrase); HEAR1357 (Conserved hypothetical protein); HEAR2152 (Conserved hypothetical protein); bioC-2 (Putative S-adenosyl-L-methionine-dependent methyltransferase); HEAR3190 (Conserved hypothetical protein) -> Mixed, incl. Ubiquinone binding, and malonyl-CoA methyltransferase activity
bioA (Adenosylmethionine---8-amino-7-oxononanoate aminotransferase); bioD (Dethiobiotin synthetase (Dethiobiotin synthase) (DTB synthetase) (DTBS); bioB (Biotin synthase); bioF (8-amino-7-oxononanoate synthase); bioH (Carboxylesterase BioH (Biotin synthesis protein BioH)); bioC (Putative biotin synthesis protein BioC) -> Biotin metabolic process
HEAR0811 (Putative Fe(3+)-transporting ATPase); HEAR0812 (Putative ABC-type transport system, permease component); HEAR1156 (Putative ABC-type Fe3+ transport system, periplasmic component); mrp (Protein Mrp homolog); HEAR2842 (Putative endonuclease/exonuclease/phosphatase family protein); HEAR2845 (Conserved hypothetical protein); HEAR2846 (Conserved hypothetical protein); HEAR2847 (Conserved hypothetical protein); potD (Spermidine/putrescine-binding periplasmic protein precursor (SPBP)); potC (Spermidine/putrescine transport system permease protein PotC); potB (Spermidine/putrescine transport system permease protein PotB); potA (Spermidine/putrescine import ATP-binding protein PotA); HEAR2852 (Hypothetical protein); ubiB (2-polyprenylphenol 6-hydroxylase); HEAR2854 (Conserved hypothetical protein); HEAR2855 (Conserved hypothetical protein); HEAR2857 (Conserved hypothetical protein); HEAR2858 (Conserved hypothetical protein, putative histidine triad (HIT) hydrola); HEAR2859 (Conserved hypothetical protein, putative oxidoreductase); HEAR2860 (Conserved hypothetical protein) -> Mixed, incl. TOBE domain, and Bacterial extracellular solute-binding protein
HEAR0811 (Putative Fe(3+)-transporting ATPase); HEAR0812 (Putative ABC-type transport system, permease component); HEAR1156 (Putative ABC-type Fe3+ transport system, periplasmic component); HEAR2842 (Putative endonuclease/exonuclease/phosphatase family protein); HEAR2845 (Conserved hypothetical protein); HEAR2846 (Conserved hypothetical protein); HEAR2847 (Conserved hypothetical protein); potD (Spermidine/putrescine-binding periplasmic protein precursor (SPBP)); potC (Spermidine/putrescine transport system permease protein PotC); potB (Spermidine/putrescine transport system permease protein PotB); potA (Spermidine/putrescine import ATP-binding protein PotA) -> Mixed, incl. TOBE domain, and Bacterial extracellular solute-binding protein
HEAR2847 (Conserved hypothetical protein); potD (Spermidine/putrescine-binding periplasmic protein precursor (SPBP)); potC (Spermidine/putrescine transport system permease protein PotC); potB (Spermidine/putrescine transport system permease protein PotB); potA (Spermidine/putrescine import ATP-binding protein PotA) -> Mixed, incl. TOBE domain, and Bacterial extracellular solute-binding protein
HEAR2852 (Hypothetical protein); ubiB (2-polyprenylphenol 6-hydroxylase); HEAR2854 (Conserved hypothetical protein); HEAR2855 (Conserved hypothetical protein); HEAR2858 (Conserved hypothetical protein, putative histidine triad (HIT) hydrola); HEAR2859 (Conserved hypothetical protein, putative oxidoreductase); HEAR2860 (Conserved hypothetical protein) -> Mixed, incl. HIT domain, and SCP-2 sterol transfer family
HEAR0070 (Putative flavoprotein oxidoreductase); hemA (Glutamyl-tRNA reductase (GluTR)); HEAR0281 (Putative Cob(I)yrinic acid a,c-diamide adenosyltransferase); HEAR0425 (Putative cob(II)yrinic acid a,c-diamide reductase BluB); cobA1 (Uroporphyrin-III C-methyltransferase); HEAR0438 (Conserved hypothetical protein); HEAR0440 (Conserved hypothetical protein); hemF (Coproporphyrinogen III oxidase, aerobic (Coproporphyrinogenase) (Copro); cobD (Putative cobalamin biosynthesis protein CobD-like); HEAR0775 (Conserved hypothetical protein); cobT (Nicotinate-nucleotide--dimethylbenzimidazole phosphoribosyltransferase); cobS (Putative cobalamin synthase cobS); HEAR0956 (Putative phosphoglycerate mutase); HEAR0957 (Conserved hypothetical protein); HEAR0961 (Vitamin B12 transporter); HEAR0962 (Putative vitamin B12 import system permease protein BtuC-like); HEAR0963 (Putative vitamin B12-transporting ATPase BtuD-like); cobO (Corrinoid adenosyltransferase); cbiA (Putative Cobyrinic acid a,c-diamide synthase CbiA); cobU (Bifunctional adenosylcobalamin biosynthesis protein cobU [Includes: Ad); cobD-2 (Putative cobalamin biosynthesis protein CbiB); HEAR0968 (Putative threonine-phosphate decarboxylase (L-threonine-O-3-phosphate ); HEAR0969 (Putative Cobalamin binding protein BtuF); cobQ (Cobyric acid synthase); HEAR0971 (Putative Cobyrinic acid a,c-diamide synthase); HEAR0972 (Conserved hypothetical protein, putative DNA damage-inducible DinB fam); HEAR0973 (Conserved hypothetical protein, putative porin); hemC (Porphobilinogen deaminase); hemD (Uroporphyrinogen-III synthase); HEAR1123 (Glutamate-1-semialdehyde 2,1-aminomutase); hemN2 (Oxygen-independent coproporphyrinogen III oxidase (Coproporphyrinogena); hemN1 (Oxygen-independent coproporphyrinogen III oxidase (Coproporphyrinogena); cobA2 (Uroporphyrinogen-III C-methyltransferase); HEAR2513 (Conserved hypothetical protein); HEAR2514 (Conserved hypothetical protein, putative surface antigen); HEAR2515 (Conserved hypothetical protein); ndh (NADH dehydrogenase); hemH (Ferrochelatase (Protoheme ferro-lyase) (Heme synthetase)); HEAR2666 (Conserved hypothetical protein); hemL (Glutamate-1-semialdehyde 2,1-aminomutase (GSA) (Glutamate-1-semialdehy); hemB (Delta-aminolevulinic acid dehydratase (Porphobilinogen synthase) (ALAD); hemE (Uroporphyrinogen decarboxylase (URO-D) (UPD)) -> Porphyrin and chlorophyll metabolism, and HI0933-like insert domain superfamily
hemA (Glutamyl-tRNA reductase (GluTR)); HEAR0281 (Putative Cob(I)yrinic acid a,c-diamide adenosyltransferase); HEAR0425 (Putative cob(II)yrinic acid a,c-diamide reductase BluB); cobA1 (Uroporphyrin-III C-methyltransferase); hemF (Coproporphyrinogen III oxidase, aerobic (Coproporphyrinogenase) (Copro); cobD (Putative cobalamin biosynthesis protein CobD-like); HEAR0775 (Conserved hypothetical protein); cobT (Nicotinate-nucleotide--dimethylbenzimidazole phosphoribosyltransferase); cobS (Putative cobalamin synthase cobS); HEAR0956 (Putative phosphoglycerate mutase); HEAR0961 (Vitamin B12 transporter); HEAR0962 (Putative vitamin B12 import system permease protein BtuC-like); HEAR0963 (Putative vitamin B12-transporting ATPase BtuD-like); cobO (Corrinoid adenosyltransferase); cbiA (Putative Cobyrinic acid a,c-diamide synthase CbiA); cobU (Bifunctional adenosylcobalamin biosynthesis protein cobU [Includes: Ad); cobD-2 (Putative cobalamin biosynthesis protein CbiB); HEAR0968 (Putative threonine-phosphate decarboxylase (L-threonine-O-3-phosphate ); HEAR0969 (Putative Cobalamin binding protein BtuF); cobQ (Cobyric acid synthase); HEAR0971 (Putative Cobyrinic acid a,c-diamide synthase); HEAR0972 (Conserved hypothetical protein, putative DNA damage-inducible DinB fam); HEAR0973 (Conserved hypothetical protein, putative porin); hemC (Porphobilinogen deaminase); hemD (Uroporphyrinogen-III synthase); HEAR1123 (Glutamate-1-semialdehyde 2,1-aminomutase); hemN2 (Oxygen-independent coproporphyrinogen III oxidase (Coproporphyrinogena); hemN1 (Oxygen-independent coproporphyrinogen III oxidase (Coproporphyrinogena); cobA2 (Uroporphyrinogen-III C-methyltransferase); hemH (Ferrochelatase (Protoheme ferro-lyase) (Heme synthetase)); HEAR2666 (Conserved hypothetical protein); hemL (Glutamate-1-semialdehyde 2,1-aminomutase (GSA) (Glutamate-1-semialdehy); hemB (Delta-aminolevulinic acid dehydratase (Porphobilinogen synthase) (ALAD); hemE (Uroporphyrinogen decarboxylase (URO-D) (UPD)) -> Porphyrin and chlorophyll metabolism, and Cobalamin transport
HEAR0281 (Putative Cob(I)yrinic acid a,c-diamide adenosyltransferase); HEAR0425 (Putative cob(II)yrinic acid a,c-diamide reductase BluB); cobD (Putative cobalamin biosynthesis protein CobD-like); HEAR0775 (Conserved hypothetical protein); cobT (Nicotinate-nucleotide--dimethylbenzimidazole phosphoribosyltransferase); cobS (Putative cobalamin synthase cobS); HEAR0956 (Putative phosphoglycerate mutase); HEAR0961 (Vitamin B12 transporter); HEAR0962 (Putative vitamin B12 import system permease protein BtuC-like); HEAR0963 (Putative vitamin B12-transporting ATPase BtuD-like); cobO (Corrinoid adenosyltransferase); cbiA (Putative Cobyrinic acid a,c-diamide synthase CbiA); cobU (Bifunctional adenosylcobalamin biosynthesis protein cobU [Includes: Ad); cobD-2 (Putative cobalamin biosynthesis protein CbiB); HEAR0968 (Putative threonine-phosphate decarboxylase (L-threonine-O-3-phosphate ); HEAR0969 (Putative Cobalamin binding protein BtuF); cobQ (Cobyric acid synthase) -> Cobalamin metabolic process, and Cobalamin transport
HEAR0281 (Putative Cob(I)yrinic acid a,c-diamide adenosyltransferase); cobD (Putative cobalamin biosynthesis protein CobD-like); cobT (Nicotinate-nucleotide--dimethylbenzimidazole phosphoribosyltransferase); cobS (Putative cobalamin synthase cobS); HEAR0956 (Putative phosphoglycerate mutase); cobO (Corrinoid adenosyltransferase); cbiA (Putative Cobyrinic acid a,c-diamide synthase CbiA); cobU (Bifunctional adenosylcobalamin biosynthesis protein cobU [Includes: Ad); cobD-2 (Putative cobalamin biosynthesis protein CbiB); HEAR0968 (Putative threonine-phosphate decarboxylase (L-threonine-O-3-phosphate ); cobQ (Cobyric acid synthase) -> Cobalamin biosynthesis, and Protein trimerization
cobO (Corrinoid adenosyltransferase); cobU (Bifunctional adenosylcobalamin biosynthesis protein cobU [Includes: Ad); cobD-2 (Putative cobalamin biosynthesis protein CbiB); HEAR0968 (Putative threonine-phosphate decarboxylase (L-threonine-O-3-phosphate ); cobQ (Cobyric acid synthase) -> Cobalamin biosynthesis
hemA (Glutamyl-tRNA reductase (GluTR)); cobA1 (Uroporphyrin-III C-methyltransferase); hemF (Coproporphyrinogen III oxidase, aerobic (Coproporphyrinogenase) (Copro); hemC (Porphobilinogen deaminase); hemD (Uroporphyrinogen-III synthase); HEAR1123 (Glutamate-1-semialdehyde 2,1-aminomutase); hemN2 (Oxygen-independent coproporphyrinogen III oxidase (Coproporphyrinogena); hemN1 (Oxygen-independent coproporphyrinogen III oxidase (Coproporphyrinogena); cobA2 (Uroporphyrinogen-III C-methyltransferase); hemH (Ferrochelatase (Protoheme ferro-lyase) (Heme synthetase)); HEAR2666 (Conserved hypothetical protein); hemL (Glutamate-1-semialdehyde 2,1-aminomutase (GSA) (Glutamate-1-semialdehy); hemB (Delta-aminolevulinic acid dehydratase (Porphobilinogen synthase) (ALAD); hemE (Uroporphyrinogen decarboxylase (URO-D) (UPD)) -> Heme biosynthetic process
hemA (Glutamyl-tRNA reductase (GluTR)); cobA1 (Uroporphyrin-III C-methyltransferase); hemC (Porphobilinogen deaminase); hemD (Uroporphyrinogen-III synthase); HEAR1123 (Glutamate-1-semialdehyde 2,1-aminomutase); cobA2 (Uroporphyrinogen-III C-methyltransferase); hemL (Glutamate-1-semialdehyde 2,1-aminomutase (GSA) (Glutamate-1-semialdehy); hemB (Delta-aminolevulinic acid dehydratase (Porphobilinogen synthase) (ALAD) -> Heme biosynthetic process
hemF (Coproporphyrinogen III oxidase, aerobic (Coproporphyrinogenase) (Copro); hemN2 (Oxygen-independent coproporphyrinogen III oxidase (Coproporphyrinogena); hemN1 (Oxygen-independent coproporphyrinogen III oxidase (Coproporphyrinogena); hemH (Ferrochelatase (Protoheme ferro-lyase) (Heme synthetase)); HEAR2666 (Conserved hypothetical protein); hemE (Uroporphyrinogen decarboxylase (URO-D) (UPD)) -> Protoporphyrinogen IX metabolic process
truB (tRNA pseudouridine synthase B); rbfA (Ribosome-binding factor A); infB (Translation initiation factor IF-2); nusA (Transcription elongation protein nusA (N utilization substance protein); rimP (Conserved hypothetical protein) -> Ribosomal small subunit biogenesis, and PUA domain superfamily
HEAR0957 (Conserved hypothetical protein); HEAR2513 (Conserved hypothetical protein); HEAR2514 (Conserved hypothetical protein, putative surface antigen); HEAR2515 (Conserved hypothetical protein); ndh (NADH dehydrogenase) -> Mixed, incl. NADH oxidation, and Methyltransferase domain
HEAR0712 (Conserved hypothetical protein, putative porin); epsB (Polysaccharide biosynthesis glycosyltransferase); HEAR0714 (Putative polysaccharide export protein); HEAR0715 (Putative exopolysaccharide biosynthesis protein EpsF-like); HEAR0716 (Putative non-specific protein-tyrosine kinase EpsG-like); HEAR0717 (Putative exopolysaccharide polymerization protein PssK-like); HEAR0718 (Putative Glycosyl transferase, family 2); HEAR0719 (Putative exopolysaccharide biosynthesis protein EpsM-like); HEAR0720 (Putative Acyltransferase 3); HEAR0721 (Hypothetical protein); epsN (Glycosyl transferase group 1); epsO (Glycosyl transferase family 2); galE1 (UDP-glucose 4-epimerase (Galactowaldenase) (UDP-galactose 4-epimerase)); HEAR0727 (Putative mannose-1-phosphate guanyltransferase); manC (Mannose-1-phosphate guanylyltransferase [GDP] (GDP-mannose pyrophospho); HEAR0729 (Conserved hypothetical protein); HEAR0730 (Putative Polysaccharide biosynthesis protein); HEAR1120 (Hypothetical protein); HEAR1121 (Putative pyridoxal phosphate-dependent aminotransferase); HEAR1122 (Putative NAD(P)-linked oxidoreductase); HEAR1124 (Putative polysaccharide biosynthesis protein); HEAR1125 (Conserved hypothetical protein, putative SAM-dependent methyltransfera); HEAR1126 (N-acylneuraminate-9-phosphate synthase); HEAR1127 (Putative S-adenosyl-L-methionine-dependent methyltransferase); HEAR1128 (Conserved hypothetical protein); HEAR1129 (Putative polysaccharide biosynthesis protein); HEAR1130 (Conserved hypothetical protein, putative S-adenosyl-L-methionine-depen); HEAR1132 (Putative UDP-glucose-4-epimerase); rfbG (CDP-glucose 4,6-dehydratase); HEAR1135 (Putative dTDP-4-dehydrorhamnose 3,5-epimerase); rfbF (Glucose-1-phosphate cytidylyltransferase (CDP-glucose pyrophosphorylas); HEAR1137 (Putative UDP-glucose 4-epimerase); HEAR1138 (Putative Glycosyl transferase, family 2); HEAR1139 (Hypothetical protein); HEAR1140 (Transposase IS3 family, part 2); HEAR1141 (Transposase IS3 family, part 1); HEAR1142 (Hypothetical protein); HEAR1143 (Conserved hypothetical proteinn putative NAD-dependent epimerase/dehyd); HEAR1144 (Putative glycosyl transferase, group 1 family protein); HEAR1145 (Putative glycosyl transferase, group 1 family protein); HEAR1146 (Putative dTDP-4-dehydrorhamnose reductase); HEAR1147 (Putative polysaccharide biosynthesis protein CapE-like); capG (Capsular polysaccharide synthesis enzyme Cap5G); galE2 (UDP-glucose 4-epimerase (Galactowaldenase) (UDP-galactose 4-epimerase)); HEAR1150 (Capsular polysaccharide synthesis enzyme CapM-like); HEAR1151 (Putative Polysaccharide biosynthesis protein CapD); rfbB (dTDP-glucose 4,6 dehydratase); rfbA (Glucose-1-phosphate thymidylyltransferase (dTDP-glucose synthase) (dTD); rfbC (dTDP-4-dehydrorhamnose 3,5-epimerase); rfbD (dTDP-4-dehydrorhamnose reductase); galU (Glucose-1-phosphate uridylyltransferase); HEAR2721 (Phosphomannomutase) -> Mixed, incl. O-Antigen nucleotide sugar biosynthesis, and Polysaccharide biosynthetic process
